Insect hormone biosynthesis - Coccinella septempunctata (seven-spotted ladybird)
KEGG pathway cset00981
Organism: Coccinella septempunctata (seven-spotted ladybird) (Eukaryotes > Animals > Insects > Coleoptera)
Projected from a reference pathway through KEGG orthologs, so not all of it need apply to this organism.
Class: Metabolism > Metabolism of terpenoids and polyketides

## Molting hormone biosynthesis, insects, 2,22,25-trideoxyecdysone => ecdysone => 20-hydroxyecdysone (module M01013, complete in this genome)
1. 2,22,25-Trideoxyecdysone <=> 2,22-Dideoxyecdysone (R08133, EC 1.14.-.-). Catalysed by ecdysteroid 25-hydroxylase: phtm (123314263).
2. 2,22-Dideoxyecdysone => 2-Deoxyecdysone. 2,22-Dideoxyecdysone + Oxygen + 2 Reduced adrenal ferredoxin + 2 H+ <=> 2-Deoxyecdysone + 2 Oxidized adrenal ferredoxin + H2O (R08134, EC 1.14.15.44). Catalysed by 3-dehydro-2,22-dideoxyecdysone 22-hydroxylase: dib (123310861).
3. 2-Deoxyecdysone <=> Ecdysone (R08135, EC 1.14.-.-). Catalysed by ecdysteroid 2-hydroxylase: sad (123310975).
4. Ecdysone => 20-Hydroxyecdysone. Ecdysone + Reduced acceptor + Oxygen <=> 20-Hydroxyecdysone + Acceptor + H2O (R02374, EC 1.14.99.22). Catalysed by ecdysone 20-monooxygenase: shd (123318783).

## Juvenile hormone biosynthesis, insects, farnesyl-PP => juvenile hormone III (module M01047, partly present)
1. trans,trans-Farnesyl diphosphate => (2E,6E)-Farnesol. Reaction R08144. No gene is listed for this step.
2. (2E,6E)-Farnesol => 2-trans,6-trans-Farnesal. (2E,6E)-Farnesol + NADP+ <=> 2-trans,6-trans-Farnesal + NADPH + H+ (R03264, EC 1.1.1.216). Catalysed by NADP+-dependent farnesol dehydrogenase: 123311394, 123311397, 123320287, 123320332, 123306301.
3. 2-trans,6-trans-Farnesal => Farnesoic acid. 2-trans,6-trans-Farnesal + NAD+ + H2O <=> Farnesoic acid + NADH + H+ (R08146, EC 1.2.1.3). Catalysed by aldehyde dehydrogenase (NAD+): 123315807, 123318620.
4. Farnesoic acid => Methyl farnesoate. Farnesoic acid + S-Adenosyl-L-methionine <=> Methyl farnesoate + S-Adenosyl-L-homocysteine (R08147, EC 2.1.1.325). Catalysed by juvenile hormone-III synthase: 123312244, 123309771, 123310042, 123310117, 123310474, 123311158, 123311254, 123311257.
5. Methyl farnesoate => Juvenile hormone III. Methyl farnesoate + [Reduced NADPH---hemoprotein reductase] + Oxygen <=> Juvenile hormone III + [Oxidized NADPH---hemoprotein reductase] + H2O (R08148, EC 1.14.14.127). Catalysed by methyl farnesoate epoxidase / farnesoate epoxidase: 123314899.
6. From the product of step 3: Farnesoic acid => Juvenile hormone III acid. Farnesoic acid + [Reduced NADPH---hemoprotein reductase] + Oxygen <=> Juvenile hormone III acid + [Oxidized NADPH---hemoprotein reductase] + H2O (R10925, EC 1.14.14.128). Catalysed by methyl farnesoate epoxidase / farnesoate epoxidase: 123314899.
7. Juvenile hormone III acid => Juvenile hormone III. Juvenile hormone III acid + S-Adenosyl-L-methionine <=> Juvenile hormone III + S-Adenosyl-L-homocysteine (R08151, EC 2.1.1.325). Catalysed by juvenile hormone-III synthase: 123312244, 123309771, 123310042, 123310117, 123310474, 123311158, 123311254, 123311257.

## Further reactions
Juvenile hormone III => Juvenile hormone III acid. Juvenile hormone III + H2O <=> Juvenile hormone III acid + Methanol (R08149, EC 3.1.1.59). Catalysed by juvenile-hormone esterase: 123320239.
Juvenile hormone III acid => (10S)-Juvenile hormone III acid diol. Juvenile hormone III acid + H2O <=> (10S)-Juvenile hormone III acid diol (R08152). Catalysed by juvenile hormone epoxide hydrolase: 123313454, 123322550, 123322568, 123322571, 123316073, 123317655, 123318790, 123311078.
Juvenile hormone III => (10S)-Juvenile hormone III diol. Juvenile hormone III + H2O <=> (10S)-Juvenile hormone III diol (R08153). Catalysed by juvenile hormone epoxide hydrolase: 123313454, 123322550, 123322568, 123322571, 123316073, 123317655, 123318790, 123311078.
(10S)-Juvenile hormone III diol => (10S)-Juvenile hormone III acid diol. (10S)-Juvenile hormone III diol + H2O <=> (10S)-Juvenile hormone III acid diol + Methanol (R08150, EC 3.1.1.59). Catalysed by juvenile-hormone esterase: 123320239.
20-Hydroxyecdysone <=> 20,26-Dihydroxyecdysone (R08143, EC 1.14.-.-). Catalysed by 26-hydroxylase: Cyp18a1 (123313527).
7-Dehydrocholesterol <=> 14alpha-Hydroxy-5beta-cholest-7-ene-3,6-dione (R08132). Catalysed by cytochrome P450 family 307 subfamily A: 123320471, 123322142.
14alpha-Hydroxy-5beta-cholest-7-ene-3,6-dione <=> 2,22-Dideoxy-3-dehydroecdysone (R08136, EC 1.14.-.-). Catalysed by ecdysteroid 25-hydroxylase: phtm.
2,22-Dideoxy-3-dehydroecdysone => 3-Dehydro-2-deoxyecdysone. 2,22-Dideoxy-3-dehydroecdysone + Oxygen + 2 Reduced adrenal ferredoxin + 2 H+ <=> 3-Dehydro-2-deoxyecdysone + 2 Oxidized adrenal ferredoxin + H2O (R08138, EC 1.14.15.44). Catalysed by 3-dehydro-2,22-dideoxyecdysone 22-hydroxylase: dib.
3-Dehydro-2-deoxyecdysone <=> 3-Dehydroecdysone (R08139, EC 1.14.-.-). Catalysed by ecdysteroid 2-hydroxylase: sad.

## Modules complete in this genome
Molting hormone biosynthesis, insects, 2,22,25-trideoxyecdysone => ecdysone => 20-hydroxyecdysone (M01013)
